Organism: Hymenobacter lapidiphilus. Proteins placed by automatic annotation (unreviewed entries).

Sub-pathway: L-lysine from L-alpha-aminoadipate (fungal route)
Step 3 of 3: saccharopine dehydrogenase (NAD(+), L-lysine-forming) (EC 1.5.1.7). Genes: HW554_10105 (A0A7Y7PPS6)
  L-saccharopine + NAD(+) + H2O = L-lysine + 2-oxoglutarate + NADH + H(+) [RHEA:12440]

Pathway: L-lysine biosynthesis via AAA pathway (amino-acid biosynthesis) in Hymenobacter lapidiphilus.
